Urea cycle in Insolitispirillum peregrinum

Class: Nitrogen metabolism. Proteins placed by automatic annotation (unreviewed entries).

Sub-pathway: L-ornithine and urea from L-arginine
Step 1 of 1: arginase (EC 3.5.3.1). Genes: SAMN05421779_102212 (A0A1N7JG42)
  L-arginine + H2O = urea + L-ornithine [RHEA:20569]
